Glycerol degradation via glycerol kinase pathway in Pelagovum pacificum

Class: Polyol metabolism. Proteins placed by automatic annotation (unreviewed entries).

Sub-pathway: sn-glycerol 3-phosphate from glycerol
Step 1 of 1: glycerol kinase (EC 2.7.1.30). Genes: glpK (FHY64_01420, A0A5C5GDD2)
  glycerol + ATP = sn-glycerol 3-phosphate + ADP + H(+) [RHEA:21644]
